Fatty acid beta-oxidation in Tepidiphilus thermophilus

Class: Lipid metabolism. Proteins placed by automatic annotation (unreviewed entries).

Member: 3-hydroxyacyl-CoA dehydrogenase (EC 1.1.1.35). Genes: Ga0061068_10686 (A0A0K6IW39)
  a (3S)-3-hydroxyacyl-CoA + NAD(+) = a 3-oxoacyl-CoA + NADH + H(+) [RHEA:22432]
